Organism: Chara braunii
Source: MapMan bin assignment (PLAZA 5.0)

Genes assigned to this bin (1):
- CBR_g40739

MapMan bin: RNA processing > messenger ribonucleoparticle (mRNP) export > mRNP remodeling > ATP-dependent helicase (DBP5/LOS4)
Identifier: 16.10.3.1
Parent bin: RNA processing > messenger ribonucleoparticle (mRNP) export > mRNP remodeling
